Organism: Thalassoglobus neptunius. Proteins placed by automatic annotation (unreviewed entries).

Member: UDP-3-O-(3-hydroxymyristoyl)glucosamine N-acyltransferase (EC 2.3.1.191). Genes: lpxD (KOR42_43020, A0A5C5W7T0)
  a UDP-3-O-[(3R)-3-hydroxyacyl]-alpha-D-glucosamine + a (3R)-hydroxyacyl-[ACP] = a UDP-2-N,3-O-bis[(3R)-3-hydroxyacyl]-alpha-D-glucosamine + holo-[ACP] + H(+) [RHEA:53836]

Pathway: LPS lipid A biosynthesis (bacterial outer membrane biogenesis) in Thalassoglobus neptunius.
